# Glycolysis / Gluconeogenesis - Cytobacillus sp. BC1816
KEGG pathway cyx00010
Organism: Cytobacillus sp. BC1816 (Prokaryotes > Bacteria > Bacilli > Cytobacillus)
The steps and any description are KEGG's general ones. This genome's genes are matched to them by orthology.
Only part of this genome's gene assignments is listed here.
Class: Metabolism > Carbohydrate metabolism

Glycolysis is the process of converting glucose into pyruvate and generating small amounts of ATP (energy) and NADH (reducing power). It is a central pathway that produces important precursor metabolites: six-carbon compounds of glucose-6P and fructose-6P and three-carbon compounds of glycerone-P, glyceraldehyde-3P, glycerate-3P, phosphoenolpyruvate, and pyruvate. Acetyl-CoA, another important precursor metabolite, is produced by oxidative decarboxylation of pyruvate. When the enzyme genes of this pathway are examined in completely sequenced genomes, the reaction steps of three-carbon compounds from glycerone-P to pyruvate form a conserved core module, which is found in almost all organisms and which sometimes contains operon structures in bacterial genomes. Gluconeogenesis is a synthesis pathway of glucose from noncarbohydrate precursors. It is essentially a reversal of glycolysis with minor variations of alternative paths.

## Reactions
  alpha-D-Glucose 6-phosphate <=> D-Fructose 6-phosphate (R13199, EC 5.3.1.9). Catalysed by glucose-6-phosphate isomerase: ACR42H_22850.
  D-Fructose 6-phosphate => D-Fructose 1,6-bisphosphate. ATP + D-Fructose 6-phosphate <=> ADP + D-Fructose 1,6-bisphosphate (R00756, EC 2.7.1.11). Catalysed by 6-phosphofructokinase 1: pfkA (ACR42H_21805).
  Glycerone phosphate <=> D-Glyceraldehyde 3-phosphate. D-Glyceraldehyde 3-phosphate <=> Glycerone phosphate (R01015, EC 5.3.1.1). Catalysed by triosephosphate isomerase (TIM): tpiA (ACR42H_23660).
  D-Glyceraldehyde 3-phosphate <=> 3-Phospho-D-glyceroyl phosphate. D-Glyceraldehyde 3-phosphate + Orthophosphate + NAD+ <=> 3-Phospho-D-glyceroyl phosphate + NADH + H+ (R01061, EC 1.2.1.12). Catalysed by glyceraldehyde 3-phosphate dehydrogenase (phosphorylating): gap (ACR42H_23670).
  Phosphoenolpyruvate => Pyruvate. ATP + Pyruvate <=> ADP + Phosphoenolpyruvate (R00200, EC 2.7.1.40). Catalysed by pyruvate kinase: pyk (ACR42H_21800).
  D-Fructose 1,6-bisphosphate => D-Fructose 6-phosphate. D-Fructose 1,6-bisphosphate + H2O <=> D-Fructose 6-phosphate + Orthophosphate (R00762, EC 3.1.3.11). Catalysed by fructose-1,6-bisphosphatase II: glpX (ACR42H_25875).
  Enzyme N6-(dihydrolipoyl)lysine <=> Enzyme N6-(lipoyl)lysine. Enzyme N6-(dihydrolipoyl)lysine + NAD+ <=> Enzyme N6-(lipoyl)lysine + NADH + H+ (R07618, EC 1.8.1.4). Catalysed by dihydrolipoyl dehydrogenase: lpdA (ACR42H_08785), lpdA (ACR42H_20090).
  alpha-D-Glucose 6-phosphate <=> beta-D-Glucose 6-phosphate (R02739, EC 5.3.1.9). Catalysed by glucose-6-phosphate isomerase: ACR42H_22850.
  alpha-D-Glucose 6-phosphate <=> beta-D-Fructose 6-phosphate (R02740, EC 5.3.1.9). Catalysed by glucose-6-phosphate isomerase: ACR42H_22850.
  Acetate => Acetyl-CoA. ATP + Acetate + CoA <=> AMP + Diphosphate + Acetyl-CoA (R00235, EC 6.2.1.1). Catalysed by acetyl-CoA synthetase: mbcS (ACR42H_21970), acsA (ACR42H_22040).
  D-Glucose => alpha-D-Glucose 6-phosphate. Protein N(pi)-phospho-L-histidine + D-Glucose <=> Protein histidine + alpha-D-Glucose 6-phosphate (R02738, EC 2.7.1.199). Catalysed by glucose PTS system EIICBA or EIICB component: ptsG (ACR42H_01790).
